A KEGG organism pathway
Organism: Pelobacter propionicus (Prokaryotes > Bacteria > Thermodesulfobacteriota > Pelobacter)
The steps and any description are KEGG's general ones. This genome's genes are matched to them by orthology.

Reactions:
- D-Glucose 1-phosphate => dTDP-glucose. dTTP + D-Glucose 1-phosphate <=> Diphosphate + dTDP-glucose (R02328, EC 2.7.7.24). Catalysed by glucose-1-phosphate thymidylyltransferase: Ppro_2548.
- dTDP-glucose => dTDP-4-oxo-6-deoxy-D-glucose. dTDP-glucose <=> dTDP-4-oxo-6-deoxy-D-glucose + H2O (R06513, EC 4.2.1.46). Catalysed by dTDP-glucose 4,6-dehydratase: Ppro_2098.

The pathway described above: Acarbose and validamycin biosynthesis - Pelobacter propionicus
KEGG pathway ppd00525
Class: Metabolism > Biosynthesis of other secondary metabolites
